Organism: Pseudolactococcus piscium. Proteins placed by automatic annotation (unreviewed entries).

Sub-pathway: L-tryptophan from chorismate
Step 1 of 5: anthranilate synthase (EC 4.1.3.27). Genes: trpE (RU86_GL001361, A0A2A5RUY6)
  chorismate + L-glutamine = anthranilate + pyruvate + L-glutamate + H(+) [RHEA:21732]
Step 2 of 5: anthranilate phosphoribosyltransferase (EC 2.4.2.18). Genes: trpD (RU86_GL001359, A0A2A5RUS9)
  N-(5-phospho-beta-D-ribosyl)anthranilate + diphosphate = 5-phospho-alpha-D-ribose 1-diphosphate + anthranilate [RHEA:11768]
Step 3 of 5: phosphoribosylanthranilate isomerase (EC 5.3.1.24). Genes: trpF (RU86_GL001356, A0A2A5RUU5)
  N-(5-phospho-beta-D-ribosyl)anthranilate = 1-(2-carboxyphenylamino)-1-deoxy-D-ribulose 5-phosphate [RHEA:21540]
Step 4 of 5: indole-3-glycerol-phosphate synthase (EC 4.1.1.48). Genes: trpC (RU86_GL001357, A0A2A5RUV6)
  1-(2-carboxyphenylamino)-1-deoxy-D-ribulose 5-phosphate + H(+) = (1S,2R)-1-C-(indol-3-yl)glycerol 3-phosphate + CO2 + H2O [RHEA:23476]
Step 5 of 5: tryptophan synthase (EC 4.2.1.20). Genes: trpA (RU86_GL001352, A0A2A5RUQ6), trpB (RU86_GL001354, A0A2A5RUT2)
  (1S,2R)-1-C-(indol-3-yl)glycerol 3-phosphate + L-serine = D-glyceraldehyde 3-phosphate + L-tryptophan + H2O [RHEA:10532]

Pathway: L-tryptophan biosynthesis (amino-acid biosynthesis) in Pseudolactococcus piscium.
